# Solute transport > carrier-mediated transport > ZIP family > metal cation transporter (ZTP)

Organism: Beta vulgaris
Source: MapMan bin assignment (PLAZA 5.0)

Genes assigned to this bin (1):
- EL10Ac4g10297

Identifier: 24.2.11.4
Parent bin: Solute transport > carrier-mediated transport > ZIP family
